UMP biosynthesis via de novo pathway in Thermincola carboxydiphila JR

Class: Pyrimidine metabolism. Proteins placed by automatic annotation (unreviewed entries).

Sub-pathway: (S)-dihydroorotate from bicarbonate
Step 1 of 3: carbamoyl-phosphate synthase (glutamine-hydrolyzing) (EC 6.3.5.5); glutaminase (EC 3.5.1.2). Genes: carA (TherJR_1831, D5X7W0)
  hydrogencarbonate + L-glutamine + 2 ATP + H2O = carbamoyl phosphate + L-glutamate + 2 ADP + phosphate + 2 H(+) [RHEA:18633]
  L-glutamine + H2O = L-glutamate + NH4(+) [RHEA:15889]
Step 1 of 3: carbamoyl-phosphate synthase (glutamine-hydrolyzing) (EC 6.3.5.5); carbamoyl-phosphate synthase (ammonia) (EC 6.3.4.16). Genes: carB (TherJR_1830, D5X7V9), carB (TherJR_0352, D5XAD9)
  hydrogencarbonate + L-glutamine + 2 ATP + H2O = carbamoyl phosphate + L-glutamate + 2 ADP + phosphate + 2 H(+) [RHEA:18633]
  hydrogencarbonate + NH4(+) + 2 ATP = carbamoyl phosphate + 2 ADP + phosphate + 2 H(+) [RHEA:18029]
Step 2 of 3: aspartate carbamoyltransferase (EC 2.1.3.2). Genes: pyrB (TherJR_1833, D5X7W2)
  carbamoyl phosphate + L-aspartate = N-carbamoyl-L-aspartate + phosphate + H(+) [RHEA:20013]
Step 3 of 3: dihydroorotase (EC 3.5.2.3). Genes: pyrC (TherJR_1832, D5X7W1)
  (S)-dihydroorotate + H2O = N-carbamoyl-L-aspartate + H(+) [RHEA:24296]

Sub-pathway: orotate from (S)-dihydroorotate (NAD(+) route)
Step 1 of 1: dihydroorotate dehydrogenase (NAD(+)) (EC 1.3.1.14). Genes: pyrD (TherJR_1828, D5X7V7)
  (S)-dihydroorotate + NAD(+) = orotate + NADH + H(+) [RHEA:13513]
  (S)-dihydroorotate + A = orotate + AH2 [RHEA:18073]

Sub-pathway: UMP from orotate
Step 1 of 2: orotate phosphoribosyltransferase (EC 2.4.2.10). Genes: pyrE (TherJR_1826, D5X7V5)
  orotidine 5'-phosphate + diphosphate = orotate + 5-phospho-alpha-D-ribose 1-diphosphate [RHEA:10380]
Step 2 of 2: orotidine-5'-phosphate decarboxylase (EC 4.1.1.23). Genes: pyrF (TherJR_1827, D5X7V6)
  orotidine 5'-phosphate + H(+) = UMP + CO2 [RHEA:11596]

Not placed at a step:
Other members. Genes: pyrK (TherJR_1829, D5X7V8)
